MapMan bin: Cell wall organisation > pectin > homogalacturonan
Species: Triticum dicoccoides
Database: MapMan bin assignment (PLAZA 5.0)
Identifier: 21.3.1
Parent bin: Cell wall organisation > pectin
Child terms with annotated genes: Cell wall organisation > pectin > homogalacturonan > biosynthesis (13); Cell wall organisation > pectin > homogalacturonan > modification and degradation (59)

Cell wall organisation > pectin > homogalacturonan > biosynthesis (13):
LOC119274656 LOC119287039 LOC119296263 LOC119300916 LOC119302595 LOC119308434 LOC119311271 LOC119365169 TRIDC2AG057950 TRIDC2BG015050 TRIDC3AG007070 TRIDC4AG018290 TRIDC4BG004900

Cell wall organisation > pectin > homogalacturonan > modification and degradation (59):
LOC119269248 LOC119271598 LOC119276771 LOC119277244 LOC119281200 LOC119281342 LOC119288786 LOC119288944 LOC119293684 LOC119299010 LOC119300003 LOC119305285 LOC119307351 LOC119318187 LOC119318253 LOC119320296 LOC119325149 LOC119326254 LOC119335508 LOC119340523 LOC119344645 LOC119358911 LOC119359582 LOC119362351 LOC119362450
LOC119367217 LOC119367416 LOC119367905 TRIDC1AG027630 TRIDC1AG039420 TRIDC1AG050510 TRIDC1BG016840 TRIDC1BG033300 TRIDC2AG013070 TRIDC2AG022050 TRIDC2AG044620 TRIDC2AG073170 TRIDC2BG026110 TRIDC2BG047280 TRIDC2BG062880 TRIDC2BG079560 TRIDC2BG084600 TRIDC3AG024130 TRIDC3AG058170 TRIDC3AG074840 TRIDC3BG086200 TRIDC4AG003820-39020 TRIDC4AG003820-97023 TRIDC4AG039440 TRIDC4AG039490
TRIDC4BG022780 TRIDC5AG034900 TRIDC5AG064660 TRIDC5BG036680 TRIDC5BG069530 TRIDC6AG051650 TRIDC7AG019310 TRIDC7AG044920 TRIDC7BG036340
